Staphyloxanthin biosynthesis in Chitinophaga costaii

Class: Carotenoid biosynthesis. Proteins placed by automatic annotation (unreviewed entries).

Other members. Genes: GA0116948_10965 (A0A1C4ENJ6)
